Gluconeogenesis in Spiroplasma culicicola AES-1

Class: Carbohydrate biosynthesis. Proteins placed by automatic annotation (unreviewed entries).

Member: glucose-6-phosphate isomerase (EC 5.3.1.9). Genes: pgi (SCULI_v1c08020, W6A826)
  alpha-D-glucose 6-phosphate = beta-D-fructose 6-phosphate [RHEA:11816]
Member: triose-phosphate isomerase (EC 5.3.1.1). Genes: tpiA (SCULI_v1c01980, W6AFQ5)
  D-glyceraldehyde 3-phosphate = dihydroxyacetone phosphate [RHEA:18585]
